L-methionine biosynthesis via salvage pathway in Apilactobacillus ozensis DSM 23829 = JCM 17196

Class: Amino-acid biosynthesis. Proteins placed by automatic annotation (unreviewed entries).

Sub-pathway: S-methyl-5-thio-alpha-D-ribose 1-phosphate from S-methyl-5'-thioadenosine (hydrolase route)
Step 1 of 2: adenosylhomocysteine nucleosidase (EC 3.2.2.9). Genes: FD06_GL000963 (A0A0R2APN1)
  5'-deoxyadenosine + H2O = 5-deoxy-D-ribose + adenine [RHEA:29859]
